Complement and coagulation cascades - Puma concolor (puma)
KEGG pathway pcoo04610
Organism: Puma concolor (puma) (Eukaryotes > Animals > Mammals > Carnivora)
Projected from a reference pathway through KEGG orthologs, so not all of it need apply to this organism.
Class: Organismal Systems > Immune system

Interactions and regulation (reference wiring, genes placed by orthology):
  F7 activates Coagulation factor VIIa.
  Complement C3(H2O) activates Complement C3(H2O)/Complement factor Bb.
  SERPINC1/SERPINA5 inhibits Coagulation factor IXa.
  The complex of Coagulation factor IXa + Coagulation factor VIIIa activates F10.
  F10 activates Coagulation factor Xa.
  The complex of VWF + F8 activates Coagulation factor VIIIa.
  SERPINC1/SERPING1 inhibits Coagulation factor XIa, Coagulation factor XIIa and Plasma kallikrein.
  Coagulation factor XIIa activates F11 and KLKB1.
  F11 activates Coagulation factor XIa.
  Coagulation factor XIa activates F9.
  F9 activates Coagulation factor IXa.
  KLKB1 activates Plasma kallikrein.
  Plasma kallikrein activates F12, KNG1 and PLG.
  F12 activates Coagulation factor XIIa.
  KNG1 activates Bradykinin.
  Bradykinin activates BDKRB1/BDKRB2.
  PLG activates Plasmin.
  Plasmin activates C5.
  C5 activates Complement component 5b and C5a anaphylatoxin.
  C5a anaphylatoxin activates C5AR1.
  SERPING1 inhibits C1QA group (C1QA, C1QB, C1QC, C1R, C1S) and the complex of MBL2 + MASP1/MASP2.
  C1QA group activates 112853684 [C4] and C2.
  112853684 [C4] activates Complement component 4b/Complement component 2a.
  C2 activates Complement component 4b/Complement component 2a.
  The complex of MBL2 + MASP1/MASP2 activates 112853684 [C4] and C2.
  TFPI inhibits Coagulation factor VIIa and Coagulation factor Xa.
  The complex of F3 + Coagulation factor VIIa activates F10.
  The complex of Coagulation factor Xa + Coagulation factor Va activates F2.
  F2 activates Thrombin.
  Thrombin activates FGA/FGB/FGG, F13A1/F13B, F2R, F2RL2, CPB2 and C5.
  F13A1/F13B activates Coagulation factor XIIIa.
  CPB2 inhibits Plasmin.
  FGA/FGB/FGG activates Fibrin.
  F5 activates Coagulation factor Va.
  SERPINA5 inhibits APC.
  APC inhibits SERPINE1 group (SERPINE1, SERPINB2, SERPINA5, SERPINE2).
  APC activates F2R.
  SERPINE1 group inhibits PLAT and PLAU.
  PLAU activates PLG and PLAUR.
  PLAT activates PLG.
  C3a anaphylatoxin activates C3AR1.
  Complement component 3b activates Complement component 3b/Complement factor Bb.
  CFHR2/CFHR5 inhibits CFH.
  SERPINC1/SERPINA5 inhibits Coagulation factor Xa.
  The complex of Thrombin + THBD + PROCR activates PROC.
  PROC activates APC.
  The complex of APC + PROS1 inhibits Coagulation factor Va and Coagulation factor VIIIa.
  112867883 [A2M] inhibits PLAU.
  SERPINA1/SERPING1 inhibits PLAU.
  The complex of C4BPA group (C4BPA, C4BPB, CD46, 112857685 [CD46]) + CFI activates Complement component 4b.
  Complement component 4b/Complement component 2a/Complement component 3b activates C5.
  Complement component 3b/Complement factor Bb activates C5.
  The complex of CFI + CFH group (CFH, CR2, CD46, 112857685 [CD46]) activates Complement component 3b.
  Complement component 3b activates VSIG4 and CR2.
  SERPINC1 group (SERPINC1, SERPINA5, SERPIND1, SERPINE2) inhibits Thrombin.
  112867883 [A2M] inhibits Thrombin.
  112867883 [A2M] inhibits Plasmin.
  SERPINF2 group (SERPINF2, SERPINA1, SERPINE2, SERPING1) inhibits Plasmin.
  CD59 inhibits Complement component 5b.
  The complex of CFI + CR2 activates Complement iC3b.
  Complement iC3b activates VSIG4, CR2, ITGAM/ITGB2 and ITGAX/ITGB2.
  CLU inhibits Complement component 5b.
  VTN inhibits the complex of C6 group (C6, C7, C8A, C8B, C8G, C9) + Complement component 5b.

Genes:
  CPB2 (112861051): carboxypeptidase B2 [K01300; EC 3.4.17.20]
  F2 (112865052): prothrombin [K01313; EC 3.4.21.5]
  F10 (112861207): coagulation factor X [K01314; EC 3.4.21.6]
  PLG (112862330): plasminogen isoform X1 [K01315; EC 3.4.21.7]
  F7 (112860731): coagulation factor VII [K01320; EC 3.4.21.21]
  F9 (112871089): coagulation factor IX isoform X1 [K01321; EC 3.4.21.22]
  F11 (112869961): coagulation factor XI [K01323; EC 3.4.21.27]
  KLKB1 (112869962): plasma kallikrein [K01324; EC 3.4.21.34]
  F12 (112860979): coagulation factor XII isoform X1 [K01328; EC 3.4.21.38]
  C1R (112867898): complement C1r subcomponent [K01330; EC 3.4.21.41]
  C1S (112867394): complement C1s subcomponent [K01331; EC 3.4.21.42]
  C2 (112853511): complement C2 isoform X1 [K01332; EC 3.4.21.43]
  CFI (112858798): complement factor I [K01333; EC 3.4.21.45]
  CFB (112853528): complement factor B [K01335; EC 3.4.21.47]
  PLAT (112858112): tissue-type plasminogen activator isoform X1 [K01343; EC 3.4.21.68]
  PROC (112865529): vitamin K-dependent protein C [K01344; EC 3.4.21.69]
  PLAU (112854416): urokinase-type plasminogen activator [K01348; EC 3.4.21.73]
  KNG1 (112849750): kininogen-1 isoform X1 [K03898]
  F8 (112870970): coagulation factor VIII [K03899]
  VWF (112867211): von Willebrand factor [K03900]
  F3 (112848721): tissue factor [K03901]
  F5 (112863110): coagulation factor V (labile factor) [K03902]
  FGA (112858552): fibrinogen alpha chain [K03903]
  FGB (112858467): fibrinogen beta chain [K03904]
  FGG (112858317): fibrinogen gamma chain [K03905]
  F13B (112857828): coagulation factor XIII B polypeptide [K03906]
  THBD (112869324): thrombomodulin [K03907]
  PROS1 (112850471): protein S [K03908]
  TFPI (112848944): tissue factor pathway inhibitor [K03909]
  112867883: alpha-2-macroglobulin-like [K03910]
  SERPINC1 (112857777): antithrombin-III [K03911]
  SERPIND1 (112870510): heparin cofactor 2 [K03912]
  SERPINA5 (112856165): plasma serine protease inhibitor [K03913]
  F2R (112861690): proteinase-activated receptor 1 [K03914]
  BDKRB1 (112855876): B1 bradykinin receptor [K03915]
  BDKRB2 (112856307): B2 bradykinin receptor [K03916]
  F13A1 (112853643): coagulation factor XIII A1 polypeptide [K03917; EC 2.3.2.13]
  SERPINE1 (112860099): plasminogen activator inhibitor 1 [K03982]
  SERPINF2 (112853974): LOW QUALITY PROTEIN: alpha-2-antiplasmin [K03983]
  SERPINA1 (112855029): alpha-1-antitrypsin [K03984]
  PLAUR (112851348): LOW QUALITY PROTEIN: urokinase plasminogen activator surface receptor [K03985]
  C1QA (112862205): complement C1q subcomponent subunit A [K03986]
  C1QB (112862213): complement C1q subcomponent subunit B [K03987]
  C1QC (112871929): complement C1q subcomponent subunit C [K03988]
  112853684: complement C4-A-like isoform X1 [K03989]
  MBL2 (112854667): mannose-binding lectin [K03991]
  MASP1 (112849568): mannan-binding lectin serine protease 1 [K03992; EC 3.4.21.-]
  MASP2 (112848901): mannan-binding lectin serine protease 2 [K03993; EC 3.4.21.104]
  C5 (112865031): complement C5 [K03994]
  C6 (112861081): complement component C6 [K03995]
  C7 (112860462): complement component C7 [K03996]
  C8A (112848474): complement component C8 alpha chain [K03997]
  C8B (112872270): complement component C8 beta chain [K03998]
  C8G (112860598): complement component C8 gamma chain [K03999]
  C9 (112861565): complement component C9 [K04000]
  SERPING1 (112865103): plasma protease C1 inhibitor [K04001]
  C4BPA (112857906): complement component 4 binding protein alpha [K04002]
  C4BPB (112857846): complement component 4 binding protein beta [K04003]
  CFH (112864795): complement factor H [K04004]
  CD55 (112857822): complement decay-accelerating factor isoform X1 [K04006]
  CD46 (112857650): membrane cofactor protein-like [K04007]
  112857685: membrane cofactor protein-like [K04007]
  CD59 (112865298): CD59 glycoprotein [K04008]
  C3AR1 (112867494): C3a anaphylatoxin chemotactic receptor [K04009]
  C5AR1 (112851164): C5a anaphylatoxin chemotactic receptor 1 [K04010]
  CR2 (112857686): complement receptor type 1 [K04011]
  F2RL2 (112861623): proteinase-activated receptor 3 [K04235]
  VTN (112853439): vitronectin [K06251]
  ITGAM (112856162): integrin alpha-M-like [K06461]
  ITGAX (112856153): integrin alpha-X [K06462]
  ITGB2 (112849420): integrin beta-2 [K06464]
  PROCR (112869418): endothelial protein C receptor [K06557]
  SERPINE2 (112869211): glia-derived nexin isoform X1 [K16643]
  CLU (112858912): clusterin [K17252]
  SERPINB2 (112868250): plasminogen activator inhibitor 2 [K19821]
  VSIG4 (112870903): V-set and immunoglobulin domain-containing protein 4 [K19822]
  CFHR2 (112857848): complement factor H-related protein 1/2/3 [K23815]
  CFHR5 (112857786): complement factor H-related protein 5 [K23817]
  ADTRP (112853743): androgen-dependent TFPI-regulating protein [K29010]
